Gut microbiome atlas model msp_1143: Pentose and glucuronate interconversions
Organism: unclassified Oscillibacter (metagenomic species pangenome msp_1143)
3 reactions.
The model file names no subsystems; reactions are grouped by the subsystem or pathway that their identifiers have in BiGG, VMH, KEGG or MetaCyc, so a group may be only a fragment of its pathway.

reaction | equation | compartment | EC | gene rule | PMID
rxn01122: D-Altronate hydro-lyase | D-Altronate => H2O + 2-keto-3-deoxygluconate | cytosol | 4.2.1.7 | - | -
rxn01857: D-Altronate:NAD+ 3-oxidoreductase | NAD + D-Altronate <=> NADH + H+ + D-Tagaturonate | cytosol | 1.1.1.58 | - | -
rxn06005: beta-D-Glucuronoside glucuronosohydrolase | H2O + Glucuronide => Alcohol + Glucuronate | cytosol | 3.2.1.31 | - | -